Ribosome 30S subunit in Polaribacter MED152

Genome GCF_000152945.2 (Bacteroidota); 21 of 21 orthologous groups present.

- RpsA, Ribosomal protein S1 (COG0539): MED152_RS00025 (WP_015479785.1, 609 aa)
- RpsB, Ribosomal protein S2 (COG0052): MED152_RS10230 (WP_015481805.1, 286 aa)
- RpsC, Ribosomal protein S3 (COG0092): MED152_RS12330 (WP_015482226.1, 238 aa)
- RpsD, Ribosomal protein S4 or related protein (COG0522): MED152_RS12420 (WP_015482244.1, 201 aa)
- RpsE, Ribosomal protein S5 (COG0098): MED152_RS12385 (WP_041383683.1, 174 aa)
- RpsF, Ribosomal protein S6 (COG0360): MED152_RS02345 (WP_015480246.1, 113 aa)
- RpsG, Ribosomal protein S7 (COG0049): MED152_RS12285 (WP_015482217.1, 159 aa)
- RpsH, Ribosomal protein S8 (COG0096): MED152_RS12370 (WP_015482234.1, 132 aa)
- RpsI, Ribosomal protein S9 (COG0103): MED152_RS10235 (WP_015481806.1, 128 aa)
- RpsJ, Ribosomal protein S10 (COG0051): MED152_RS12295 (WP_015482219.1, 101 aa)
- RpsK, Ribosomal protein S11 (COG0100): MED152_RS12415 (WP_015482243.1, 127 aa)
- RpsL, Ribosomal protein S12 (COG0048): MED152_RS12280 (WP_015482216.1, 124 aa)
- RpsM, Ribosomal protein S13 (COG0099): MED152_RS12410 (WP_015482242.1, 121 aa)
- RpsN, Ribosomal protein S14 (COG0199): MED152_RS12365 (WP_015482233.1, 89 aa)
- RpsO, Ribosomal protein S15P/S13E (COG0184): MED152_RS10930 (WP_015481947.1, 89 aa)
- RpsP, Ribosomal protein S16 (COG0228): MED152_RS11650 (WP_015482089.1, 187 aa)
- RpsQ, Ribosomal protein S17 (COG0186): MED152_RS12345 (WP_015482229.1, 85 aa)
- RpsR, Ribosomal protein S18 (COG0238): MED152_RS02340 (WP_015480245.1, 98 aa)
- RpsS, Ribosomal protein S19 (COG0185): MED152_RS12320 (WP_015482224.1, 92 aa)
- RpsT, Ribosomal protein S20 (COG0268): MED152_RS10990 (WP_015481958.1, 83 aa)
- RpsU, Ribosomal protein S21 (COG0828): MED152_RS04840 (WP_015480739.1, 65 aa)
